Organism: Molothrus ater. Proteins placed by automatic annotation (unreviewed entries).

Sub-pathway: D-glucuronate from myo-inositol
Step 1 of 1: inositol oxygenase (EC 1.13.99.1). Genes: Miox (MOLATE_R01550, A0A7L3V4J3)
  myo-inositol + O2 = D-glucuronate + H2O + H(+) [RHEA:23696]

Pathway: myo-inositol degradation into D-glucuronate (polyol metabolism) in Molothrus ater.
